Tyrosine, Tryptophan, and Phenylalanine Metabolism in Perlucidibaca piscinae DSM 21586
Subsystem of EMBL GEMs Perlucidibaca piscinae DSM 21586, a genome-scale metabolic model of Perlucidibaca piscinae DSM 21586. It holds 19 reactions and 19 genes.
The model file names no subsystems; reactions are grouped by the subsystem or pathway that their identifiers have in BiGG, VMH, KEGG or MetaCyc, so a group may be only a fragment of its pathway.

1. 3-deoxy-D-arabino-heptulosonate 7-phosphate synthetase, EC 2.5.1.54
   D-Erythrose 4-phosphate + H2O + Phosphoenolpyruvate → 2-Dehydro-3-deoxy-D-arabino-heptonate 7-phosphate + Phosphate  (cytosol)
   Genes: WP_022956057.1

2. 3-dehydroquinate synthase, EC 4.2.3.4
   2-Dehydro-3-deoxy-D-arabino-heptonate 7-phosphate → 3-Dehydroquinate + Phosphate  (cytosol)
   Genes: WP_022954911.1

3. 3-dehydroquinate dehydratase, irreversible, EC 4.2.1.10
   3-Dehydroquinate → 3-Dehydroshikimate + H2O  (cytosol)
   Genes: WP_022956906.1

4. Shikimate dehydrogenase, EC 1.1.1.282
   3-Dehydroshikimate + H+ + NADPH ⇌ NADP+ + Shikimate  (cytosol)
   Genes: WP_022955187.1

5. Shikimate kinase, EC 2.7.1.71
   ATP + Shikimate → ADP + H+ + Shikimate 5-phosphate  (cytosol)
   Genes: WP_022954912.1

6. 3-phosphoshikimate 1-carboxyvinyltransferase, EC 2.5.1.19
   Phosphoenolpyruvate + Shikimate 5-phosphate ⇌ 5-O-(1-Carboxyvinyl)-3-phosphoshikimate + Phosphate  (cytosol)
   Genes: WP_022955980.1

7. Chorismate synthase, EC 4.2.3.5
   5-O-(1-Carboxyvinyl)-3-phosphoshikimate → Chorismate + Phosphate  (cytosol)
   Genes: WP_022956141.1

8. Anthranilate synthase, EC 4.1.3.27
   Chorismate + L-Glutamine → Anthranilate + L-Glutamate + H+ + Pyruvate  (cytosol)
   Genes: WP_040568365.1 or (WP_022954996.1 and WP_022954997.1)

9. Anthranilate phosphoribosyltransferase, EC 2.4.2.18
   Anthranilate + 5-Phospho-alpha-D-ribose 1-diphosphate → Diphosphate + N-(5-Phospho-D-ribosyl)anthranilate  (cytosol)
   Genes: WP_026913082.1 or WP_040568365.1

10. Phosphoribosylanthranilate isomerase (irreversible), EC 5.3.1.24
   N-(5-Phospho-D-ribosyl)anthranilate → 1-(2-Carboxyphenylamino)-1-deoxy-D-ribulose 5-phosphate  (cytosol)
   Genes: WP_022956107.1

11. Indole-3-glycerol-phosphate synthase, EC 4.1.1.48
   1-(2-Carboxyphenylamino)-1-deoxy-D-ribulose 5-phosphate + H+ → C'-(3-Indolyl)-glycerol 3-phosphate + CO2 + H2O  (cytosol)
   Genes: WP_022954994.1

12. Tryptophan synthase (indoleglycerol phosphate), EC 4.2.1.20
   C'-(3-Indolyl)-glycerol 3-phosphate + L-Serine → Glyceraldehyde 3-phosphate + H2O + L-Tryptophan  (cytosol)
   Genes: WP_022956105.1 and WP_022956106.1

13. Tryptophan synthase (indoleglycerol phosphate), EC 4.2.1.20
   C'-(3-Indolyl)-glycerol 3-phosphate → Glyceraldehyde 3-phosphate + Indole  (cytosol)
   Genes: WP_022956105.1

14. Tryptophan synthase (indole), EC 4.2.1.20
   Indole + L-Serine → H2O + L-Tryptophan  (cytosol)
   Genes: WP_022956106.1

15. Phenylalanine transaminase, EC 2.6.1.9
   2-Oxoglutarate + L-Phenylalanine ⇌ L-Glutamate + Phenylpyruvate  (cytosol)
   Genes: WP_022954988.1 or WP_022955981.1 or WP_022957039.1

16. Tyrosine transaminase, EC 2.6.1.1, 2.6.1.5, 2.6.1.57
   2-Oxoglutarate + L-Tyrosine ⇌ 3-(4-Hydroxyphenyl)pyruvate + L-Glutamate  (cytosol)
   Genes: WP_022955981.1 or WP_022957039.1

17. Chorismate mutase, EC 5.4.99.5
   Chorismate → Prephenate  (cytosol)
   Genes: WP_026913289.1

18. Prephenate dehydrogenase, EC 1.3.1.12
   NAD+ + Prephenate → 3-(4-Hydroxyphenyl)pyruvate + CO2 + NADH  (cytosol)
   Genes: WP_022955980.1

19. Prephenate dehydratase, EC 4.2.1.91
   H+ + Prephenate → CO2 + H2O + Phenylpyruvate  (cytosol)
   Genes: WP_026913289.1

Genes: WP_026913082.1, WP_040568365.1, WP_022954996.1, WP_022954997.1, WP_026913289.1, WP_022956141.1, WP_022956057.1, WP_022954911.1, WP_022956906.1, WP_022954994.1, WP_022954988.1, WP_022955981.1, WP_022957039.1, WP_022955980.1, WP_022956107.1, WP_022955187.1, WP_022954912.1, WP_022956105.1, WP_022956106.1